# Tryptophan metabolism - Momordica charantia (bitter melon)
KEGG pathway mcha00380
Organism: Momordica charantia (bitter melon) (Eukaryotes > Plants > Eudicots > Cucumber family)
Genes are placed on KEGG's reference pathway by orthology. The organism may not use every step.
Class: Metabolism > Amino acid metabolism

Melatonin biosynthesis, plants, tryptophan => serotonin => melatonin (module M00936, partly present):
1) L-Tryptophan => Tryptamine. L-Tryptophan <=> Tryptamine + CO2 (R00685, EC 4.1.1.105, 4.1.1.28). Catalysed by aromatic-L-amino-acid/L-tryptophan decarboxylase: AAS (111022679).
2) Tryptamine => Serotonin. Reaction R12659. No gene is listed for this step.
3) Serotonin => N-Acetylserotonin. Acetyl-CoA + Serotonin <=> CoA + N-Acetylserotonin (R02911, EC 2.3.1.87). Catalysed by aralkylamine N-acetyltransferase: 111017595, 111025811.
4) N-Acetylserotonin => Melatonin. S-Adenosyl-L-methionine + N-Acetylserotonin <=> S-Adenosyl-L-homocysteine + Melatonin (R03130, EC 2.1.1.4). Catalysed by caffeic acid 3-O-methyltransferase / acetylserotonin O-methyltransferase / flavone 3'-O-methyltransferase: OMT1 (111011723), 111013374, 111013400, 111021443; acetylserotonin O-methyltransferase, plant: 111007578, 111007583, 111007607, 111007866, 111007930, 111010999, 111011000.

Further reactions:
  5-Hydroxy-L-tryptophan => Serotonin. 5-Hydroxy-L-tryptophan <=> Serotonin + CO2 (R02701, EC 4.1.1.28). Catalysed by aromatic-L-amino-acid/L-tryptophan decarboxylase: AAS.
  3-Hydroxyanthranilate => Cinnavalininate. 2 3-Hydroxyanthranilate + 4 Oxygen <=> Cinnavalininate + 2 Superoxide + 2 Hydrogen peroxide + 2 H+ (R02670, EC 1.11.1.6). Catalysed by catalase: 111005596.
  Indole-3-acetaldehyde => Indole-3-acetate. Indole-3-acetaldehyde + NAD+ + H2O <=> Indole-3-acetate + NADH + H+ (R02678, EC 1.2.1.3). Catalysed by aldehyde dehydrogenase (NAD+): ALDH3H1 (111005072), ALDH2B4 (111007279), ALDH3F1 (111008156), 111017407, 111025564; aldehyde dehydrogenase family 7 member A1: ALDH7B4 (111021324).
  Indolepyruvate => Indole-3-acetate. Indolepyruvate + NADPH + H+ + Oxygen <=> Indole-3-acetate + NADP+ + H2O + CO2 (R10181, EC 1.14.13.168). Catalysed by indole-3-pyruvate monooxygenase: 111004652, YUC6 (111004994), 111013200, 111014552, 111018912, 111018922, YUC11 (111021146), 111023716, 111024180, YUC7 (111024579).
  Indolepyruvate => L-Tryptophan. L-Methionine + Indolepyruvate <=> 4-Methylthio-2-oxobutanoic acid + L-Tryptophan (R12055, EC 2.6.1.-). Catalysed by aromatic aminotransferase: 111017541.
  (Indol-3-yl)acetamide => Indole-3-acetate. (Indol-3-yl)acetamide + H2O <=> Indole-3-acetate + Ammonia (R03096, EC 3.5.1.4). Catalysed by amidase: 111008027, 111008028, 111015398, 111015494, AMI1 (111023546).
  L-Tryptophan => Indolepyruvate. L-Tryptophan + Pyruvate <=> Indolepyruvate + L-Alanine (R10180, EC 2.6.1.99). Catalysed by L-tryptophan---pyruvate aminotransferase: 111004658, 111007309, TAR2 (111008686).
  2-Oxoadipate => Glutaryl-CoA. 2-Oxoadipate + CoA + NAD+ <=> Glutaryl-CoA + CO2 + NADH + H+ (R01933, EC 1.2.1.-). Catalysed by dihydrolipoyl dehydrogenase: 111009118, 111009711; 2-oxoglutarate dehydrogenase E2 component (dihydrolipoamide succinyltransferase): 111010406.
  Crotonoyl-CoA => (S)-3-Hydroxybutanoyl-CoA. (S)-3-Hydroxybutanoyl-CoA <=> Crotonoyl-CoA + H2O (R03026, EC 4.2.1.17). Catalysed by enoyl-CoA hydratase: ECHIA (111009856).
  Acetoacetyl-CoA => Acetyl-CoA. 2 Acetyl-CoA <=> CoA + Acetoacetyl-CoA (R00238, EC 2.3.1.9). Catalysed by acetyl-CoA C-acetyltransferase: ACAT2 (111007928), AACT1 (111012629).
  5-Hydroxykynurenine => 5-Hydroxykynurenamine. 5-Hydroxykynurenamine + CO2 <=> 5-Hydroxykynurenine (R04909, EC 4.1.1.28). Catalysed by aromatic-L-amino-acid/L-tryptophan decarboxylase: AAS.
  5-Hydroxyindoleacetaldehyde => 5-Hydroxyindoleacetate. 5-Hydroxyindoleacetaldehyde + NAD+ + H2O <=> 5-Hydroxyindoleacetate + H+ + NADH (R04903, EC 1.2.1.3). Catalysed by aldehyde dehydrogenase (NAD+): ALDH3H1, ALDH2B4, ALDH3F1, 111017407, 111025564; aldehyde dehydrogenase family 7 member A1: ALDH7B4.
